Clusters of the STRING functional association network
Organism: Vigna angularis

Mixed, incl. Thioredoxin reductase, and Peroxiredoxin activity: A0A0L9TDR2, A0A0L9TFL1, A0A0L9TPM6, A0A0L9TUL1, A0A0L9U908, A0A0L9UMS7, A0A0L9URN0, A0A0L9URZ9, A0A0L9V1G3, A0A0L9VET2
Thioredoxin reductase, and Cysteine desulfurase: A0A0L9TPM6, A0A0L9TUL1, A0A0L9U908, A0A0L9URZ9, A0A0L9VET2
Sulfiredoxin activity, and Peroxiredoxin, AhpC-type: A0A0L9T4I8, A0A0L9TMX3, A0A0L9U8N2, A0A0L9UJB1, A0A0L9VFM0, A0A0L9VNA0
Peptide methionine sulfoxide reductase, and Mss4-like superfamily: A0A0L9T3Y0, A0A0L9TPY3, A0A0L9V1Z6, A0A0L9VEM3, A0A0L9VKA0
Superoxide dismutase activity, and Glyoxal metabolic process: A0A0L9T7W5, A0A0L9TAF3, A0A0L9TF40, A0A0L9TUW8, A0A0L9UED0, A0A0L9UKR1, A0A0L9UNJ2, A0A0L9UYP9, A0A0L9V6L8, A0A0L9VAP0, A0A0L9VCM2, A0A0L9VCX3, A0A0L9VKK3
Superoxide dismutase activity: A0A0L9T7W5, A0A0L9TUW8, A0A0L9UED0, A0A0L9UNJ2, A0A0L9V6L8, A0A0L9VCM2, A0A0L9VCX3, A0A0L9VKK3
CAP domain, and Redox-active center: A0A0L9TCA2, A0A0L9TCE8, A0A0L9TL64, A0A0L9TLY6, A0A0L9UVU7, A0A0L9VEI1, A0A0L9VG46, A0A0L9VGS3, A0A0L9VMA5, A0A0L9VMS5, A0A0L9VUE0
Redox-active center, and Allergen V5/Tpx-1-related, conserved site: A0A0L9TCE8, A0A0L9TL64, A0A0L9VEI1, A0A0L9VGS3, A0A0L9VMS5, A0A0L9VUE0
Mixed, incl. Protein disulfide isomerase activity, and Calnexin/calreticulin cycle: A0A0L9T7D2, A0A0L9TGD1, A0A0L9TIX9, A0A0L9TIZ8, A0A0L9TK37, A0A0L9TMD8, A0A0L9TMH4, A0A0L9TNG4, A0A0L9TQS3, A0A0L9TQX5, A0A0L9TV20, A0A0L9TWP4, A0A0L9TY25, A0A0L9TYC2, A0A0L9TYY8, A0A0L9U2F6, A0A0L9U2G8, A0A0L9U7E0, A0A0L9U914, A0A0L9UCQ7, A0A0L9UE11, A0A0L9UFF5, A0A0L9UFQ8, A0A0L9UG89, A0A0L9UNA2, A0A0L9UNC6, A0A0L9UNR7, A0A0L9UP97, A0A0L9UQL4, A0A0L9URC0, A0A0L9URC7, A0A0L9URQ4, A0A0L9USB1, A0A0L9USQ9, A0A0L9UW33, A0A0L9V237, A0A0L9V4U6, A0A0L9V6L1, A0A0L9V755, A0A0L9VGQ4, A0A0L9VGU0, A0A0L9VHQ6, A0A0L9VL05, A0A0L9VPS0
Protein disulfide isomerase activity, and Calnexin/calreticulin cycle: A0A0L9T7D2, A0A0L9TGD1, A0A0L9TIX9, A0A0L9TIZ8, A0A0L9TK37, A0A0L9TMD8, A0A0L9TMH4, A0A0L9TQS3, A0A0L9TQX5, A0A0L9TWP4, A0A0L9TY25, A0A0L9TYC2, A0A0L9TYY8, A0A0L9U2F6, A0A0L9U2G8, A0A0L9U7E0, A0A0L9U914, A0A0L9UCQ7, A0A0L9UFF5, A0A0L9UFQ8, A0A0L9UG89, A0A0L9UNA2, A0A0L9UNC6, A0A0L9UNR7, A0A0L9UP97, A0A0L9UQL4, A0A0L9URC7, A0A0L9URQ4, A0A0L9USB1, A0A0L9USQ9, A0A0L9UW33, A0A0L9V237, A0A0L9V4U6, A0A0L9V6L1, A0A0L9V755, A0A0L9VGU0, A0A0L9VHQ6, A0A0L9VL05, A0A0L9VPS0
Protein disulfide isomerase activity, and Calreticulin family: A0A0L9T7D2, A0A0L9TGD1, A0A0L9TIX9, A0A0L9TIZ8, A0A0L9TK37, A0A0L9TQS3, A0A0L9TQX5, A0A0L9TWP4, A0A0L9TY25, A0A0L9TYC2, A0A0L9TYY8, A0A0L9U2F6, A0A0L9U2G8, A0A0L9U914, A0A0L9UFQ8, A0A0L9UG89, A0A0L9UNA2, A0A0L9UNC6, A0A0L9UNR7, A0A0L9UP97, A0A0L9UQL4, A0A0L9UW33, A0A0L9V237, A0A0L9V6L1, A0A0L9V755, A0A0L9VGU0, A0A0L9VHQ6, A0A0L9VL05, A0A0L9VPS0
Protein disulfide isomerase activity, and Calreticulin family: A0A0L9TGD1, A0A0L9TIX9, A0A0L9TIZ8, A0A0L9TK37, A0A0L9TQS3, A0A0L9TQX5, A0A0L9TWP4, A0A0L9TY25, A0A0L9TYC2, A0A0L9TYY8, A0A0L9U2F6, A0A0L9U914, A0A0L9UFQ8, A0A0L9UG89, A0A0L9UNA2, A0A0L9UNC6, A0A0L9UNR7, A0A0L9UP97, A0A0L9UQL4, A0A0L9UW33, A0A0L9V237, A0A0L9V755, A0A0L9VHQ6, A0A0L9VL05
Protein disulfide isomerase activity, and Calreticulin family: A0A0L9TGD1, A0A0L9TIX9, A0A0L9TIZ8, A0A0L9TK37, A0A0L9TWP4, A0A0L9TY25, A0A0L9TYY8, A0A0L9U2F6, A0A0L9U914, A0A0L9UFQ8, A0A0L9UG89, A0A0L9UNA2, A0A0L9UNC6, A0A0L9UNR7, A0A0L9UP97, A0A0L9UW33, A0A0L9V237, A0A0L9V755, A0A0L9VL05
Calreticulin family, and Disulphide isomerase: A0A0L9TGD1, A0A0L9TIX9, A0A0L9TK37, A0A0L9TWP4, A0A0L9TY25, A0A0L9U2F6, A0A0L9U914, A0A0L9UFQ8, A0A0L9UG89, A0A0L9UNA2, A0A0L9UW33, A0A0L9V755, A0A0L9VL05
Calreticulin family: A0A0L9TIX9, A0A0L9TK37, A0A0L9TY25, A0A0L9U2F6, A0A0L9V755
Galactose mutarotase-like, and Glucosidase II beta subunit-like: A0A0L9TMD8, A0A0L9TMH4, A0A0L9UCQ7, A0A0L9URQ4, A0A0L9USQ9
Mitochondrial ribosome, and Ribosomal_S15: A0A0L9T3X6, A0A0L9TBG6, A0A0L9TDN8, A0A0L9TET0, A0A0L9TG86, A0A0L9TH22, A0A0L9TIF7, A0A0L9UG98, A0A0L9UHQ3, A0A0L9V1Z4, A0A0L9VDC0, A0A0L9VE51, A0A0L9VMD2, A0A0L9VN39, A0A0L9VQ60, A0A0L9VQG0
KEN domain, and Positive regulation of response to endoplasmic reticulum stress: A0A0L9TNG4, A0A0L9TV20, A0A0L9UE11, A0A0L9URC0, A0A0L9VGQ4
Mitochondrial ribosome: A0A0L9T3X6, A0A0L9TET0, A0A0L9TIF7, A0A0L9UG98, A0A0L9UHQ3, A0A0L9V1Z4, A0A0L9VDC0, A0A0L9VE51, A0A0L9VMD2, A0A0L9VN39, A0A0L9VQ60
Glutathione metabolism: A0A0L9T8N4, A0A0L9T8X6, A0A0L9TA46, A0A0L9TCF8, A0A0L9TEM7, A0A0L9TI96, A0A0L9TMG0, A0A0L9TML2, A0A0L9TRU4, A0A0L9TRZ0, A0A0L9TVL5, A0A0L9TWT3, A0A0L9TX61, A0A0L9TX83, A0A0L9TXL5, A0A0L9TY82, A0A0L9U4K3, A0A0L9U5K0, A0A0L9U5Q2, A0A0L9U5Q3, A0A0L9U839, A0A0L9U843, A0A0L9U8A6, A0A0L9UAU2, A0A0L9UBX8, A0A0L9UE51, A0A0L9UGK5, A0A0L9UJ81, A0A0L9UP79, A0A0L9UPR9, A0A0L9UVM3, A0A0L9UWF6, A0A0L9V047, A0A0L9V1R4, A0A0L9V316, A0A0L9V4U4, A0A0L9V9U9, A0A0L9VCU9, A0A0L9VD07, A0A0L9VDH4, A0A0L9VDZ8, A0A0L9VHI0, A0A0L9VN23, A0A0L9VNP1, A0A0L9VPV4, A0A0L9VPX6, A0A0L9VQ77, A0A0L9VQD0, A0A0L9VQD3, A0A0L9VUL0
Glutathione metabolism: A0A0L9T8N4, A0A0L9T8X6, A0A0L9TA46, A0A0L9TCF8, A0A0L9TEM7, A0A0L9TI96, A0A0L9TMG0, A0A0L9TML2, A0A0L9TRU4, A0A0L9TVL5, A0A0L9TWT3, A0A0L9TX61, A0A0L9TX83, A0A0L9TXL5, A0A0L9TY82, A0A0L9U4K3, A0A0L9U5K0, A0A0L9U5Q2, A0A0L9U5Q3, A0A0L9U839, A0A0L9U843, A0A0L9U8A6, A0A0L9UAU2, A0A0L9UBX8, A0A0L9UGK5, A0A0L9UJ81, A0A0L9UP79, A0A0L9UPR9, A0A0L9UVM3, A0A0L9UWF6, A0A0L9V047, A0A0L9V1R4, A0A0L9V316, A0A0L9V9U9, A0A0L9VCU9, A0A0L9VD07, A0A0L9VDZ8, A0A0L9VHI0, A0A0L9VN23, A0A0L9VPV4, A0A0L9VPX6, A0A0L9VQ77, A0A0L9VQD0, A0A0L9VQD3, A0A0L9VUL0
Organellar large ribosomal subunit: A0A0L9TIF7, A0A0L9UG98, A0A0L9VE51, A0A0L9VMD2, A0A0L9VN39, A0A0L9VQ60
Glutathione metabolism: A0A0L9T8N4, A0A0L9TA46, A0A0L9TCF8, A0A0L9TEM7, A0A0L9TMG0, A0A0L9TRU4, A0A0L9TVL5, A0A0L9TWT3, A0A0L9TX61, A0A0L9U5K0, A0A0L9U5Q3, A0A0L9U839, A0A0L9U843, A0A0L9U8A6, A0A0L9UAU2, A0A0L9UBX8, A0A0L9UGK5, A0A0L9UJ81, A0A0L9UP79, A0A0L9UPR9, A0A0L9UVM3, A0A0L9UWF6, A0A0L9V047, A0A0L9V9U9, A0A0L9VCU9, A0A0L9VD07, A0A0L9VDZ8, A0A0L9VHI0, A0A0L9VN23, A0A0L9VPV4, A0A0L9VPX6, A0A0L9VQ77, A0A0L9VQD0, A0A0L9VQD3, A0A0L9VUL0
Glutathione metabolism: A0A0L9T8N4, A0A0L9TA46, A0A0L9TEM7, A0A0L9TMG0, A0A0L9TRU4, A0A0L9TWT3, A0A0L9TX61, A0A0L9U5K0, A0A0L9U843, A0A0L9U8A6, A0A0L9UAU2, A0A0L9UBX8, A0A0L9UGK5, A0A0L9UJ81, A0A0L9UP79, A0A0L9UPR9, A0A0L9UVM3, A0A0L9UWF6, A0A0L9V047, A0A0L9V9U9, A0A0L9VCU9, A0A0L9VD07, A0A0L9VDZ8, A0A0L9VHI0, A0A0L9VN23, A0A0L9VPV4, A0A0L9VPX6, A0A0L9VQ77, A0A0L9VQD0, A0A0L9VQD3
Glutathione peroxidase activity, and Toxin catabolic process: A0A0L9T8N4, A0A0L9TMG0, A0A0L9TWT3, A0A0L9TX61, A0A0L9U5K0, A0A0L9U843, A0A0L9U8A6, A0A0L9UJ81, A0A0L9UP79, A0A0L9UPR9, A0A0L9UVM3, A0A0L9V9U9, A0A0L9VD07, A0A0L9VN23, A0A0L9VPV4, A0A0L9VQ77, A0A0L9VQD0
Mixed, incl. Glutathione peroxidase activity, and Glutathione S-transferase T1/2/3: A0A0L9TMG0, A0A0L9TWT3, A0A0L9TX61, A0A0L9U843, A0A0L9U8A6, A0A0L9UJ81, A0A0L9UP79, A0A0L9V9U9, A0A0L9VPV4, A0A0L9VQ77, A0A0L9VQD0
Glutathione peroxidase activity, and Glutathione reductase/thioredoxin reductase-like: A0A0L9TX61, A0A0L9UJ81, A0A0L9UP79, A0A0L9V9U9, A0A0L9VQ77
Glutathione synthesis and recycling, and Peptidase M17, leucine aminopeptidase: A0A0L9TRU4, A0A0L9UAU2, A0A0L9UBX8, A0A0L9VCU9, A0A0L9VDZ8, A0A0L9VHI0, A0A0L9VPX6
Glutathione S-transferase Omega/GSH, and Glutathione S-transferase, C-terminal domain: A0A0L9TML2, A0A0L9TXL5, A0A0L9TY82, A0A0L9U4K3, A0A0L9V316
L-phenylalanine catabolic process, and Glutathione S-transferases Phi, C-terminal: A0A0L9TSR2, A0A0L9TWJ2, A0A0L9TXG3, A0A0L9U1A2, A0A0L9UUC5, A0A0L9V7T5, A0A0L9VA27, A0A0L9VDF0, A0A0L9VE27, A0A0L9VS53
Tyrosine catabolism: A0A0L9TSR2, A0A0L9UUC5, A0A0L9V7T5, A0A0L9VE27, A0A0L9VS53
Mitochondrial small ribosomal subunit: A0A0L9T3X6, A0A0L9TET0, A0A0L9UHQ3, A0A0L9V1Z4, A0A0L9VDC0
Glutathione S-transferase, C-terminal domain, and Peptidase S54, rhomboid: A0A0L9TL43, A0A0L9UL23, A0A0L9UNY0, A0A0L9V8S3, A0A0L9VTG1
Ascorbate and aldarate metabolism: A0A0L9T7U9, A0A0L9TAY9, A0A0L9TCK8, A0A0L9TET7, A0A0L9TG93, A0A0L9TKS8, A0A0L9TMR9, A0A0L9TVB2, A0A0L9TVN5, A0A0L9U1I8, A0A0L9U606, A0A0L9U9L7, A0A0L9UG86, A0A0L9UHI7, A0A0L9V002, A0A0L9V0H4, A0A0L9V6Y0, A0A0L9V7W3, A0A0L9VQH1, A0A0L9VR10
Class I peroxidase, and Monodehydroascorbate reductase (NADH) activity: A0A0L9TCK8, A0A0L9TET7, A0A0L9TMR9, A0A0L9TVB2, A0A0L9U1I8, A0A0L9U606, A0A0L9U9L7, A0A0L9UG86, A0A0L9UHI7, A0A0L9V002, A0A0L9V0H4, A0A0L9V6Y0, A0A0L9V7W3, A0A0L9VQH1, A0A0L9VR10
Class I peroxidase, and Monodehydroascorbate reductase (NADH) activity: A0A0L9TCK8, A0A0L9TVB2, A0A0L9U1I8, A0A0L9U606, A0A0L9U9L7, A0A0L9UG86, A0A0L9V0H4, A0A0L9V6Y0, A0A0L9V7W3, A0A0L9VQH1
Dehydroascorbate reductases DHAR1/2/3/4, and Monodehydroascorbate reductase (NADH) activity: A0A0L9U1I8, A0A0L9U606, A0A0L9U9L7, A0A0L9V6Y0, A0A0L9VQH1
Mixed, incl. Glutathione S-transferase, C-terminal domain, and Double-stranded telomeric DNA binding: A0A0L9T8P8, A0A0L9TPN4, A0A0L9TTK8, A0A0L9U2F1, A0A0L9U3X5, A0A0L9U6U3, A0A0L9U8Z7, A0A0L9U9D6, A0A0L9UMQ0, A0A0L9VMT3, A0A0L9VPB2
Mixed, incl. Double-stranded telomeric DNA binding, and Elongation factor 1B gamma, C-terminal: A0A0L9TPN4, A0A0L9TTK8, A0A0L9U6U3, A0A0L9UMQ0, A0A0L9VPB2
Iron-sulfur cluster assembly, and Prosthetic group metabolic process: A0A0L9T4U9, A0A0L9TB35, A0A0L9TD09, A0A0L9TDN4, A0A0L9TI45, A0A0L9TJG7, A0A0L9TK43, A0A0L9TKU4, A0A0L9TL49, A0A0L9TMP1, A0A0L9TQ46, A0A0L9TQD4, A0A0L9TQX1, A0A0L9TQZ3, A0A0L9TR58, A0A0L9TR61, A0A0L9TS59, A0A0L9TSX8, A0A0L9TT09, A0A0L9TTV1, A0A0L9TX00, A0A0L9TXY6, A0A0L9TY32, A0A0L9U034, A0A0L9U1V6, A0A0L9U2B8, A0A0L9U2P1, A0A0L9U6C9, A0A0L9U786, A0A0L9U8B3, A0A0L9U8B5, A0A0L9U8Y1, A0A0L9U9X0, A0A0L9UB15, A0A0L9UB90, A0A0L9UCG9, A0A0L9UCH1, A0A0L9UE04, A0A0L9UIJ0, A0A0L9ULB7, A0A0L9UPI8, A0A0L9UQ88, A0A0L9UQP4, A0A0L9URI3, A0A0L9USI9, A0A0L9UUT2, A0A0L9UW41, A0A0L9UWG7, NBP35, A0A0L9V1Y6, A0A0L9V2G1, A0A0L9V2N4, A0A0L9V321, A0A0L9V7K1, A0A0L9V8V3, A0A0L9VHU9, A0A0L9VIP8, A0A0L9VQK8, A0A0L9VRD3, A0A0L9VTL3
